Organism: Mycolicibacterium confluentis. Proteins placed by automatic annotation (unreviewed entries).

Sub-pathway: heme O from protoheme
Step 1 of 1: heme o synthase (EC 2.5.1.141). Genes: ctaB (MCNF_25400, A0A7I7XX48)
  heme b + (2E,6E)-farnesyl diphosphate + H2O = Fe(II)-heme o + diphosphate [RHEA:28070]

Pathway: heme O biosynthesis (porphyrin-containing compound metabolism) in Mycolicibacterium confluentis.
